CMP-3-deoxy-D-manno-octulosonate biosynthesis in Klebsiella pneumoniae subsp. pneumoniae HS11286

Class: Nucleotide-sugar biosynthesis. Proteins placed by automatic annotation (unreviewed entries).

Sub-pathway: CMP-3-deoxy-D-manno-octulosonate from 3-deoxy-D-manno-octulosonate and CTP
Step 1 of 1: 3-deoxy-manno-octulosonate cytidylyltransferase (EC 2.7.7.38). Genes: kdsB (KPHS_18250, A0A0H3GMB7)
  3-deoxy-alpha-D-manno-oct-2-ulosonate + CTP = CMP-3-deoxy-beta-D-manno-octulosonate + diphosphate [RHEA:23448]
